Propanoate degradation in Eggerthella guodeyinii

Class: Organic acid metabolism. Proteins placed by automatic annotation (unreviewed entries).

Member: 3-isopropylmalate dehydratase (EC 4.2.1.33). Genes: leuC (GJG86_15910, A0A6N7RRE0)
  (2R,3S)-3-isopropylmalate = (2S)-2-isopropylmalate [RHEA:32287]
